Histidine biosynthesis in Halorarius litoreus BND22

Genome GCF_024362405.1 (Euryarchaeota); 10 of 11 orthologous groups present.

- PrsA, Phosphoribosylpyrophosphate synthetase (COG0462; EC 2.7.6.1): NL126_RS10660 (WP_255194855.1, 282 aa)
  D-ribose 5-phosphate + ATP = 5-phospho-alpha-D-ribose 1-diphosphate + AMP + H(+)
- HisG, ATP phosphoribosyltransferase (COG0040; EC 2.4.2.17): NL126_RS07475 (WP_255198295.1, 281 aa)
  1-(5-phospho-beta-D-ribosyl)-ATP + diphosphate = 5-phospho-alpha-D-ribose 1-diphosphate + ATP
- HisI2, Phosphoribosyl-ATP pyrophosphohydrolase (COG0140; EC 3.6.1.31): NL126_RS05540 (WP_255197924.1, 101 aa)
  1-(5-phospho-beta-D-ribosyl)-ATP + H2O = 1-(5-phospho-beta-D-ribosyl)-5'-AMP + diphosphate + H(+)
- HisI1, Phosphoribosyl-AMP cyclohydrolase (COG0139; EC 3.5.4.19): NL126_RS10625 (WP_255194848.1, 125 aa)
  1-(5-phospho-beta-D-ribosyl)-5'-AMP + H2O = 1-(5-phospho-beta-D-ribosyl)-5-[(5-phospho-beta-D-ribosylamino)methylideneamino]imidazole-4-carboxamide
- HisA, Phosphoribosylformimino-5-aminoimidazole carboxamide ribonucleotide (ProFAR) isomerase (COG0106; EC 5.3.1.16): NL126_RS10595 (WP_255194843.1, 240 aa)
  1-(5-phospho-beta-D-ribosyl)-5-[(5-phospho-beta-D-ribosylamino)methylideneamino]imidazole-4-carboxamide = 5-[(5-phospho-1-deoxy-D-ribulos-1-ylimino)methylamino]-1-(5-phospho-beta-D-ribosyl)imidazole-4-carboxamide
- HisF, Imidazole glycerol-phosphate, synthase subunit (COG0107; EC 4.3.2.10): NL126_RS18115 (WP_255196286.1, 271 aa)
  5-[(5-phospho-1-deoxy-D-ribulos-1-ylimino)methylamino]-1-(5-phospho-beta-D-ribosyl)imidazole-4-carboxamide + L-glutamine = D-erythro-1-(imidazol-4-yl)glycerol 3-phosphate + 5-amino-1-(5-phospho-beta-D-ribosyl)imidazole-4-carboxamide + L-glutamate + H(+)
- HisH, Imidazole glycerol-phosphate synthase, glutamine amidotransferase subunit (COG0118; EC 4.3.2.10): NL126_RS11930 (WP_255195099.1, 214 aa)
  5-[(5-phospho-1-deoxy-D-ribulos-1-ylimino)methylamino]-1-(5-phospho-beta-D-ribosyl)imidazole-4-carboxamide + L-glutamine = D-erythro-1-(imidazol-4-yl)glycerol 3-phosphate + 5-amino-1-(5-phospho-beta-D-ribosyl)imidazole-4-carboxamide + L-glutamate + H(+)
- HisB2, Imidazole glycerol-phosphate dehydratase (COG0131; EC 4.2.1.19): NL126_RS10570 (WP_255194838.1, 195 aa)
  D-erythro-1-(imidazol-4-yl)glycerol 3-phosphate = 3-(imidazol-4-yl)-2-oxopropyl phosphate + H2O
- HIS2, Histidinol phosphatase, PHP family (COG1387; EC 3.1.3.15): NL126_RS01265 (WP_255197088.1, 578 aa), NL126_RS05475 (WP_255197911.1, 257 aa)
  L-histidinol phosphate + H2O = L-histidinol + phosphate
- HisD, Histidinol dehydrogenase (COG0141; EC 1.1.1.23): NL126_RS04210 (WP_255197664.1, 447 aa), NL126_RS14240 (WP_255195546.1, 423 aa)
  L-histidinol + 2 NAD(+) + H2O = L-histidine + 2 NADH + 3 H(+)
Not found in this genome: HisB1/GmhB (COG0241)
